L-serine biosynthesis in Amphibacillus xylanus NBRC 15112

Class: Amino-acid biosynthesis. Proteins placed by automatic annotation (unreviewed entries).

Sub-pathway: L-serine from 3-phospho-D-glycerate
Step 1 of 3: phosphoglycerate dehydrogenase (EC 1.1.1.95); 2-oxoglutarate reductase (EC 1.1.1.399). Genes: serA (AXY_23920, K0J170)
  (2R)-3-phosphoglycerate + NAD(+) = 3-phosphooxypyruvate + NADH + H(+) [RHEA:12641]
  (R)-2-hydroxyglutarate + NAD(+) = 2-oxoglutarate + NADH + H(+) [RHEA:49612]
Step 2 of 3: phosphoserine transaminase (EC 2.6.1.52). Genes: serC (AXY_21790, K0J5N3)
  O-phospho-L-serine + 2-oxoglutarate = 3-phosphooxypyruvate + L-glutamate [RHEA:14329]
  4-(phosphooxy)-L-threonine + 2-oxoglutarate = (R)-3-hydroxy-2-oxo-4-phosphooxybutanoate + L-glutamate [RHEA:16573]
